# LPERR03G31640 targets

Organism: Leersia perrieri
Source: PlantRegMap
Method: promoter motif matches that lie in conserved elements or pass the FunTFBS conservation filter

Targets with a functional binding site (FunTFBS) (10):
LPERR02G21330, LPERR03G15240, LPERR05G01390, LPERR05G01400, LPERR05G08530, LPERR07G17330, LPERR07G18600, LPERR10G13410, LPERR10G13420, LPERR11G12070

Targets with a motif in a conserved element (60):
LPERR09G14660, LPERR09G16370, LPERR01G06590, LPERR12G15690, LPERR09G09990, LPERR02G18620, EPlLPEG00000000205, LPERR07G19970, EPlLPEG00000000208, EPlLPEG00000001488, LPERR03G11290, LPERR03G29520, LPERR06G03970, LPERR03G30480, EPlLPEG00000000198, LPERR05G21180, LPERR11G04100, LPERR07G13160, LPERR07G12200, LPERR12G02940, LPERR09G10080, LPERR02G23320, LPERR04G03560, LPERR03G25150, LPERR08G15780,
LPERR03G06050, LPERR05G12270, LPERR01G11020, LPERR04G20970, LPERR07G13170, LPERR02G14210, LPERR08G18850, LPERR09G03450, LPERR11G02050, EPlLPEG00000000206, LPERR02G22470, LPERR03G12360, LPERR01G31820, LPERR02G01040, LPERR03G34950, EPlLPEG00000000203, LPERR07G12190, LPERR01G17870, LPERR02G26780, LPERR01G23650, LPERR06G05120, LPERR09G12540, LPERR06G10550, LPERR05G21780, LPERR05G03080,
LPERR11G04670, LPERR07G13990, EPlLPEG00000001805, LPERR01G21790, LPERR06G08760, LPERR02G09580, LPERR06G20290, LPERR01G23040, LPERR03G06940, LPERR12G15570
